# Pantothenate and CoA biosynthesis - Streptomyces profundus
KEGG pathway sprf00770
Organism: Streptomyces profundus (Prokaryotes > Bacteria > Actinomycetota > Streptomyces)
Genes are placed on KEGG's reference pathway by orthology. The organism may not use every step.
Class: Metabolism > Metabolism of cofactors and vitamins

Pantothenate biosynthesis, valine/L-aspartate => pantothenate (module M00119, complete in this genome):
1. L-Valine <=> 3-Methyl-2-oxobutanoic acid. L-Valine + 2-Oxoglutarate <=> 3-Methyl-2-oxobutanoic acid + L-Glutamate (R01214, EC 2.6.1.42). Catalysed by branched-chain amino acid aminotransferase: K4G22_01680, K4G22_23675.
2. 3-Methyl-2-oxobutanoic acid => 2-Dehydropantoate. 5,10-Methylenetetrahydrofolate + 3-Methyl-2-oxobutanoic acid + H2O <=> Tetrahydrofolate + 2-Dehydropantoate (R01226, EC 2.1.2.11). Catalysed by 3-methyl-2-oxobutanoate hydroxymethyltransferase: panB (K4G22_05895).
3. 2-Dehydropantoate <=> (R)-Pantoate. (R)-Pantoate + NADP+ <=> 2-Dehydropantoate + NADPH + H+ (R02472, EC 1.1.1.169). Catalysed by 2-dehydropantoate 2-reductase: K4G22_15235, K4G22_23155.
4. New starting compound: L-Aspartate => beta-Alanine. L-Aspartate <=> beta-Alanine + CO2 (R00489, EC 4.1.1.11). Catalysed by aspartate 1-decarboxylase: K4G22_24565.
5. (R)-Pantoate + beta-Alanine => Pantothenate. ATP + (R)-Pantoate + beta-Alanine <=> AMP + Diphosphate + Pantothenate (R02473, EC 6.3.2.1). Catalysed by pantoate--beta-alanine ligase: panC (K4G22_16635).

Coenzyme A biosynthesis, pantothenate => CoA (module M00120, complete in this genome):
1. Pantothenate => D-4'-Phosphopantothenate. ATP + Pantothenate <=> ADP + D-4'-Phosphopantothenate (R03018, EC 2.7.1.33). Catalysed by type I pantothenate kinase: coaA (K4G22_10615); type III pantothenate kinase: K4G22_16650.
2. D-4'-Phosphopantothenate => (R)-4'-Phosphopantothenoyl-L-cysteine. CTP + D-4'-Phosphopantothenate + L-Cysteine <=> CMP + Diphosphate + (R)-4'-Phosphopantothenoyl-L-cysteine (R04231, EC 6.3.2.5). Catalysed by phosphopantothenoylcysteine decarboxylase / phosphopantothenate---cysteine ligase: coaBC (K4G22_01375).
3. (R)-4'-Phosphopantothenoyl-L-cysteine => Pantetheine 4'-phosphate. (R)-4'-Phosphopantothenoyl-L-cysteine <=> Pantetheine 4'-phosphate + CO2 (R03269, EC 4.1.1.36). Catalysed by phosphopantothenoylcysteine decarboxylase / phosphopantothenate---cysteine ligase: coaBC.
4. Pantetheine 4'-phosphate <=> Dephospho-CoA. ATP + Pantetheine 4'-phosphate <=> Diphosphate + Dephospho-CoA (R03035, EC 2.7.7.3). Catalysed by pantetheine-phosphate adenylyltransferase: coaD (K4G22_23870).
5. Dephospho-CoA => CoA. ATP + Dephospho-CoA <=> ADP + CoA (R00130, EC 2.7.1.24). Catalysed by dephospho-CoA kinase: coaE (K4G22_04675).

Further reactions:
* 3-Aminopropanal => beta-Alanine. 3-Aminopropanal + NAD+ + H2O <=> beta-Alanine + NADH + H+ (R00904, EC 1.2.1.3). Catalysed by aldehyde dehydrogenase (NAD+): K4G22_09990.
* CoA + Apo-[acyl-carrier protein] => Acyl-carrier protein + Adenosine 3',5'-bisphosphate. CoA + Apo-[acyl-carrier protein] <=> Adenosine 3',5'-bisphosphate + Acyl-carrier protein (R01625, EC 2.7.8.7, 2.7.8.-). Catalysed by holo-[acyl-carrier protein] synthase: K4G22_01040, K4G22_10605; enterobactin synthetase component D / holo-[acyl-carrier protein] synthase: K4G22_11875; 4'-phosphopantetheinyl transferase: K4G22_01125, K4G22_02495, K4G22_02535, K4G22_20380, K4G22_21800.
* Acyl-carrier protein => Pantetheine 4'-phosphate + Apo-[acyl-carrier protein]. Acyl-carrier protein + H2O <=> Pantetheine 4'-phosphate + Apo-[acyl-carrier protein] (R01623, EC 3.1.4.14). Catalysed by [acyl-carrier-protein] phosphodiesterase: K4G22_11880.
* Pyruvate => (S)-2-Acetolactate. (S)-2-Acetolactate + CO2 <=> 2 Pyruvate (R00226, EC 2.2.1.6). Catalysed by acetolactate synthase I/II/III large subunit: K4G22_11110, K4G22_23615; acetolactate synthase I/III small subunit: ilvN (K4G22_23620).
* (S)-2-Acetolactate => (R)-2,3-Dihydroxy-3-methylbutanoate. (R)-2,3-Dihydroxy-3-methylbutanoate + NADP+ <=> (S)-2-Acetolactate + NADPH + H+ (R04439, EC 1.1.1.86). Catalysed by ketol-acid reductoisomerase: K4G22_07315, ilvC (K4G22_23625).
* (R)-2,3-Dihydroxy-3-methylbutanoate => 3-Methyl-2-oxobutanoic acid. (R)-2,3-Dihydroxy-3-methylbutanoate <=> 3-Methyl-2-oxobutanoic acid + H2O (R04441, EC 4.2.1.9). Catalysed by dihydroxy-acid dehydratase: ilvD (K4G22_16770).
* 3-Ureidopropionate => beta-Alanine. 3-Ureidopropionate + H2O <=> beta-Alanine + CO2 + Ammonia (R00905, EC 3.5.1.6). Catalysed by beta-ureidopropionase / N-carbamoyl-L-amino-acid hydrolase: K4G22_18695.
* Pantetheine => Pantetheine 4'-phosphate. ATP + Pantetheine <=> ADP + Pantetheine 4'-phosphate (R02971, EC 2.7.1.33). Catalysed by type I pantothenate kinase: coaA; type III pantothenate kinase: K4G22_16650.
* N-((R)-Pantothenoyl)-L-cysteine => (R)-4'-Phosphopantothenoyl-L-cysteine. ATP + N-((R)-Pantothenoyl)-L-cysteine <=> ADP + (R)-4'-Phosphopantothenoyl-L-cysteine (R04391, EC 2.7.1.33). Catalysed by type I pantothenate kinase: coaA; type III pantothenate kinase: K4G22_16650.

Modules complete in this genome:
* Valine/isoleucine biosynthesis, pyruvate => valine / 2-oxobutanoate => isoleucine (M00019)
* Pantothenate biosynthesis, valine/L-aspartate => pantothenate (M00119)
* Coenzyme A biosynthesis, pantothenate => CoA (M00120)
